XMP biosynthesis via de novo pathway in Flavobacterium supellecticarium

Class: Purine metabolism. Proteins placed by automatic annotation (unreviewed entries).

Sub-pathway: XMP from IMP
Step 1 of 1: IMP dehydrogenase (EC 1.1.1.205). Genes: guaB (E6C50_07610, A0A4S4A0F3)
  IMP + NAD(+) + H2O = XMP + NADH + H(+) [RHEA:11708]
